Organism: Lactuca sativa
Source: MapMan bin assignment (PLAZA 5.0)

Genes assigned to this bin (1):
- Lsat_1_v5_gn_7_23500

MapMan bin: Cell cycle organisation > DNA replication > maturation > flap structure-specific endonuclease (FEN1)
Identifier: 13.2.4.2
Parent bin: Cell cycle organisation > DNA replication > maturation
